Gut microbiome atlas model msp_0238: Thiamine metabolism
Organism: unclassified Lachnospiraceae (metagenomic species pangenome msp_0238)
10 reactions.
The model file names no subsystems; reactions are grouped by the subsystem or pathway that their identifiers have in BiGG, VMH, KEGG or MetaCyc, so a group may be only a fragment of its pathway.

reaction | equation | compartment | EC | gene rule | PMID
rxn02484: ATP:4-amino-5-hydroxymethyl-2-methylpyrimidine 5-phosphotransferase | ATP + Toxopyrimidine → ADP + 4-Amino-5-phosphomethyl-2-methylpyrimidine | cytosol | 2.7.1.49 | - | -
rxn03108: ATP:4-amino-2-methyl-5-phosphomethylpyrimidine phosphotransferase | ATP + 4-Amino-5-phosphomethyl-2-methylpyrimidine ⇌ ADP + 4-Amino-2-methyl-5-diphosphomethylpyrimidine | cytosol | 2.7.4.7 | - | -
rxn02305: 2-Methyl-4-amino-5-hydroxymethylpyrimidine-diphosphate:4-methyl-5- | H+ + 4-Methyl-5--2-phosphoethyl-thiazole + 4-Amino-2-methyl-5-diphosphomethylpyrimidine ⇌ PPi + Thiamine phosphate | cytosol | 2.5.1.3 | - | -
rxn01539: thiamin phosphatase, extracellular | H2O + Thiamine phosphate → Phosphate + H+ + Thiamin | cytosol | 3.1.3.-, 3.1.3.2 | - | -
rxn00440: ATP:thiamin pyrophosphotransferase | ATP + Thiamin → AMP + TPP | cytosol | 2.7.6.2 | - | -
rxn00436: Thiamin diphosphate phosphohydrolase | H2O + TPP → Phosphate + H+ + Thiamine phosphate | cytosol | 3.6.1.15 | - | -
rxn00437: ATP:thiamin pyrophosphotransferase | ATP + TPP ⇌ ADP + Thiamin triphosphate | cytosol | 2.7.4.15, 2.7.6.2 | - | -
rxn03075: ATP:4-methyl-5-(2-hydroxyethyl)-thiazole 2-phosphotransferase | ATP + 4-Methyl-5--2-hydroxyethyl-thiazole → ADP + 4-Methyl-5--2-phosphoethyl-thiazole | cytosol | 2.7.1.50 | - | -
rxn03909: 1-Deoxy-D-xylulose-5-phosphate pyruvate-lyase (carboxylating) | Pyruvate + H+ + Glyceraldehyde3-phosphate → CO2 + 1-deoxy-D-xylulose5-phosphate | cytosol | 2.2.1.7 | - | -
rxn07292: L-cysteine:[ThiI] sulfurtransferase | L-Cysteine + C15811 ⇌ L-Alanine + C15812 | cytosol | 2.8.1.7 | - | -